superpathway of carotenoid biosynthesis in plants

Organism: Saccharum spontaneum
Source: WildsugarcaneCyc enzyme list, placed on PMN pathways by enzyme name (computationally predicted pathway/genome database)

Identifier: CAROTENOID-PWY
Pathway class: Carotenoid Biosynthesis
Sub-pathways: violaxanthin, antheraxanthin and zeaxanthin interconversion; trans-lycopene biosynthesis II (oxygenic phototrophs and green sulfur bacteria); zeaxanthin biosynthesis
Linked pathways: geranylgeranyl diphosphate -> geranylgeranyl diphosphate biosynthesis; δ-carotene -> lactucaxanthin biosynthesis; trans-neoxanthin -> abscisic acid biosynthesis
Evidence in the reference record: computational

Summary (from the reference record of this pathway):
General information: Carotenoids with cyclic ends are integral constituents of plants, algae and cyanobacteria photosynthetic reaction centers. Animals, including humans, cannot synthesize carotenoids, although they are an essential source of retinoids and vitamin A. These isoprenoids pigments are lipid-soluble and are involved in a variety of functions including: protection against photooxidative stress through energy-dissipation of excess light absorbed by the antenna pigments; light-harvest for photosynthesis; the prominent lutein, as well as zeaxanthin, are involved in the reduction of cataract and macular degeneration; others are exploited as coloring agents in flowers and fruits to attract pollinators (and in industry as food colorant) and agents of seed dispersal; finally they are precursors for the plant growth hormone abscisic acid and vitamin A (for a succinct review of the applications of carotenoids, see [PMID 15012246]). Carotenoids are C40 isoprenoids which consist of eight isoprene units and can be divided in two major groups: carotene and xanthophylls. Carotenes are linear or cyclized hydrocarbons such as lycopene, α-carotene and β-carotene. Xanthophylls are oxygenated derivatives (epoxy, keto or hydroxyl groups) of carotenes; for example: lutein, zeaxanthin. The carotenoid composition varies from species to species; the concentration and composition of xanthophylls are affected by light intensity and the accumulation of specific carotenoids in fruit and flower chromoplasts is a highly, developmentally regulated process [PMID 12232210, 8485401]. Important carotenoids variations are observed during fruit ripening (for review, see [PMID 10205893]). Higher plant chloroplasts typically accumulate lutein, β-carotene, violaxanthin and neoxanthin in the thylakoid membrane-bound photosystems [PMID 1885603]. β-Carotene is generally found in the reaction center where it plays a critical photoprotective role by quenching triplet chlorophyll and singlet oxygen, and can undergo rapid degradation during photooxidation. Adjacent to the reaction centers, in the core complex proteins, β-carotene and lutein can be found [PMID 1885603, 8444169]. Finally, the surrounding antenna complexes contain xanthophylls (lutein, violaxanthin and neoxanthin) [PMID 1885603, 8444169]. In the chromoplasts of ripening fruits and flower petals, and in the chloroplasts of senescing leaves, the carotenoids are found in membranes or in oil bodies or other structures within the stroma. This pathway: The carotenoid pigments are synthesized in the plastids of plants where it is derived from the pathways of isoprenoid biosynthesis (for review, see [PMID 15012246]). More specifically, the first committed step of carotenoid biosynthesis is that of the formation of phytoene from geranylgeranyl diphosphate, obtained from the superpathway of geranylgeranyl diphosphate biosynthesis II (via MEP). This conversion is in fact a two-step reaction catalyzed by the enzyme phytoene synthase. Phytoene then undergoes a series of four desaturation reactions leading to the formation of all-trans-lycopene via all-trans phytofluene, all-trans-ζ-carotene, all-trans neurosporene. Although the desaturation steps use all-trans compounds in bacteria, plants accumulate small amounts of cis-carotenes indicative of additional cis-to-trans isomerization steps (see note below). An important branch-point in the biosynthesis of carotenoids lies in the cyclization of the linear, pink all-trans-lycopene into carotenes with all-β-, all-ε- or mixed β and ε rings. Carotenoids with two ε rings are, however, rarely observed in plants and algae, and, when detected, are usually found in trace amounts; lettuce is a rare example of plants known to accumulate substantial amounts of bicyclic ε ring carotenoids (see lactucaxanthin biosynthesis). The cyclization reaction are catalyzed by lycopene β- or ε-cyclases. These cyclases all share an amino acid sequence signature that is conserved in those enzymes and binds dinucleotides such as FAD and NADP [PMID 8837512], but otherwise share little resemblance. The formation of α-carotene from lycopene is likely to proceed by the addition of a β-ring to δ-carotene. The alternative route (addition of an ε-ring to γ-carotene) appears unlikely as the ε-cyclase does not seem to be able to add a second ε ring to the monocyclic δ-carotene [PMID 8837512]. Finally, the carotenes are oxygenated in various ways (hydroxylation, epoxydation, de-epoxidation) to form xanthophylls which comprise most of the carotenoid pigments in the thylakoid membrane of plants. Hydroxylations play an important role in the oxygenation of carotenes and are catalyzed by hydroxylases acting specifically onto β or ε rings. It has been postulated that the regulation of ε-cyclase, possibly through control of gene expression, determines xanthophylls composition in leaves and other plant tissues, since its products (δ-carotene) is destined to the α-carotene branch [PMID 10205893]. In photosynthetic tissues, carotenoids generally occur as their stable trans configuration. For neoxanthin, however, it would appear that the 9'-cis isomer: 9'-cis-neoxanthin, is favored in photosynthetic tissues, while trans-neoxanthin preferentially accumulates in non-photosynthetic plant tissues or plants grown in the dark or under low light conditions [PMID 11029576]. It has been postulated that a Δ9'-neoxanthin isomerase may exist in spinach [PMID 10725601]; moreover, while both isomers were detected during the characterization of the tomato neoxanthin synthase, the authors deemed the isomerization unlikely to be due to the activity of the enzyme per se [PMID 11029576]. Important note on cis-to-trans isomerization for plants carotenoid biosynthesis: The carotenoid biosynthesis pathway is shown here with all its compounds in their trans configuration. Recent data suggests, however, that carotenoid biosynthesis in plants proceeds via the cis-to-trans isomerization of various carotenes during the desaturation process [PMID 11884678, 11884677, 15557094]. A number of plant enzyme with carotenoid isomerase activity have been described that can catalyze various cis-to-trans isomerization reactions exemplified by: prolycopene => all-trans-lycopene.

Reactions in order:
[trans-lycopene biosynthesis II (oxygenic phototrophs and green sulfur bacteria)]
1. 2 geranylgeranyl diphosphate => prephytoene diphosphate + diphosphate (EC 2.5.1.32; 2.5.1.32-RXN)
   no enzyme is linked to this step in the database
2. prephytoene diphosphate => 15-cis-phytoene + diphosphate (EC 2.5.1.32; RXNARA-8002)
   no enzyme is linked to this step in the database
3. 15-cis-phytoene + a plastoquinone => 15,9'-di-cis-phytofluene + a plastoquinol (RXN-12243)
   enzyme: 15-cis phytoene desaturase, encoded by SSPON.01G0004630-2D, SSPON.05G0005410-1A, SSPON.05G0022670-1B, SSPON.05G0022670-2D, SSPON.01G0004640-3C, SSPON.02G0046980-1C, SSPON.02G0046980-1P, SSPON.01G0004630-1A, SSPON.02G0046980-2D
   enzyme: 15-cis-phytoene desaturase, encoded by SSPON.05G0005370-1A, SSPON.05G0005390-1A, SSPON.05G0005390-2B
4. 15,9'-di-cis-phytofluene + a plastoquinone => 9,15,9'-tri-cis-ζ-carotene + a plastoquinol (RXN-12244)
   enzyme: 15-cis phytoene desaturase, encoded by SSPON.01G0004630-2D, SSPON.05G0005410-1A, SSPON.05G0022670-1B, SSPON.05G0022670-2D, SSPON.01G0004640-3C, SSPON.02G0046980-1C, SSPON.02G0046980-1P, SSPON.01G0004630-1A, SSPON.02G0046980-2D
   enzyme: 15-cis-phytoene desaturase, encoded by SSPON.05G0005370-1A, SSPON.05G0005390-1A, SSPON.05G0005390-2B
5. 9,15,9'-tri-cis-ζ-carotene <=> 9,9'-di-cis-ζ-carotene (EC 5.2.1.12; RXN-11354; spontaneous)
   enzyme: zeta-carotene isomerase, encoded by SSPON.02G0027140-4D, SSPON.02G0027140-1A, SSPON.02G0027140-1P, SSPON.02G0027140-2B, SSPON.02G0027140-3C
6. 9,9'-di-cis-ζ-carotene + an electron-transfer quinone => 7,9,9'-cis-neurosporene + an electron-transfer quinol (RXN-11356)
   no enzyme is linked to this step in the database
7. 7,9,9'-cis-neurosporene + an electron-transfer quinone => prolycopene + an electron-transfer quinol (RXN-11357)
   no enzyme is linked to this step in the database
8. prolycopene => all-trans-lycopene (EC 5.2.1.13; RXN-8042)
   enzyme: prolycopene isomerase, encoded by SSPON.01G0032360-1A, SSPON.01G0032360-2D, SSPON.06G0015730-4D, SSPON.06G0015730-1A, SSPON.06G0015730-2B, SSPON.06G0015730-3C
[β-carotene biosynthesis]
9. all-trans-lycopene => γ-carotene (EC 5.5.1.19; RXN1F-150)
10. γ-carotene => β-carotene (EC 5.5.1.19; RXN1F-151)
[zeaxanthin biosynthesis]
11. β-carotene + dioxygen + 2 reduced ferredoxin [iron-sulfur] cluster + 2 H+ => β-cryptoxanthin + H2O + 2 oxidized ferredoxin [iron-sulfur] cluster (EC 1.14.99.-; RXN-8025)
   enzyme: Beta-carotene 3-hydroxylase, encoded by SSPON.05G0004830-1A, SSPON.05G0004830-1T, SSPON.01G0001470-2B, SSPON.05G0004830-2B, SSPON.01G0001470-3C, SSPON.05G0004830-3D, SSPON.01G0001470-1A
12. β-cryptoxanthin + dioxygen + 2 reduced ferredoxin [iron-sulfur] cluster + 2 H+ => zeaxanthin + H2O + 2 oxidized ferredoxin [iron-sulfur] cluster (EC 1.14.99.-; RXN-8026)
   no enzyme is linked to this step in the database
[violaxanthin, antheraxanthin and zeaxanthin interconversion]
13. H+ + antheraxanthin + L-ascorbate => zeaxanthin + dehydroascorbate + H2O (EC 1.10.99.3; RXN-7985)
   enzyme: violaxanthin de-epoxidase, encoded by SSPON.03G0007700-1A, SSPON.05G0013040-1A, SSPON.05G0013040-2C, SSPON.05G0013040-3D, SSPON.03G0007700-2D
   follows step 14
14. zeaxanthin + 2 reduced ferredoxin [iron-sulfur] cluster + 2 H+ + dioxygen => antheraxanthin + 2 oxidized ferredoxin [iron-sulfur] cluster + H2O (EC 1.14.13.90; RXN-7978)
   enzyme: zeaxanthin epoxidase, encoded by SSPON.04G0008400-2C, SSPON.04G0011030-3C, SSPON.04G0008400-3D, SSPON.05G0003190-1A, SSPON.05G0003190-2B, SSPON.05G0025550-1B, SSPON.05G0003190-3C, SSPON.07G0017580-1A, SSPON.05G0025550-2C, SSPON.05G0003190-4D, SSPON.02G0034170-1B, SSPON.05G0025550-1T, SSPON.07G0017580-3C, SSPON.06G0005730-1A, SSPON.07G0017580-4D, SSPON.08G0002740-1A, SSPON.06G0005730-2B, SSPON.02G0047250-1C, SSPON.02G0047260-1C, SSPON.06G0005730-3C, SSPON.06G0005730-4D, SSPON.04G0008400-1A
15. H+ + violaxanthin + L-ascorbate => antheraxanthin + dehydroascorbate + H2O (EC 1.10.99.3; RXN-7984)
   enzyme: violaxanthin de-epoxidase, encoded by SSPON.03G0007700-1A, SSPON.05G0013040-1A, SSPON.05G0013040-2C, SSPON.05G0013040-3D, SSPON.03G0007700-2D
   follows step 16
16. antheraxanthin + 2 reduced ferredoxin [iron-sulfur] cluster + 2 H+ + dioxygen => violaxanthin + 2 oxidized ferredoxin [iron-sulfur] cluster + H2O (EC 1.14.13.90; RXN-7979)
   enzyme: antheraxanthin epoxidase, encoded by SSPON.04G0008400-2C, SSPON.04G0011030-3C, SSPON.04G0008400-3D, SSPON.05G0003190-1A, SSPON.05G0003190-2B, SSPON.05G0025550-1B, SSPON.05G0003190-3C, SSPON.07G0017580-1A, SSPON.05G0025550-2C, SSPON.05G0003190-4D, SSPON.02G0034170-1B, SSPON.05G0025550-1T, SSPON.07G0017580-3C, SSPON.06G0005730-1A, SSPON.07G0017580-4D, SSPON.08G0002740-1A, SSPON.06G0005730-2B, SSPON.02G0047250-1C, SSPON.02G0047260-1C, SSPON.06G0005730-3C, SSPON.06G0005730-4D, SSPON.04G0008400-1A
   follows step 14
[α-carotene biosynthesis]
17. all-trans-lycopene => δ-carotene (EC 5.5.1.18; RXN1F-147)
[lutein biosynthesis]
18. δ-carotene => α-carotene (EC 5.5.1.19; RXN1F-148)
19. H+ + α-carotene + NADPH + dioxygen => zeinoxanthin + NADP+ + H2O (EC 1.14.99; RXN-5961)
20. zeinoxanthin + a reduced [NADPH-hemoprotein reductase] + dioxygen => lutein + an oxidized [NADPH-hemoprotein reductase] + H2O (EC 1.14.14.158; RXN-5962)

Genes (57): SSPON.01G0004630-2D, SSPON.05G0005370-1A, SSPON.05G0005390-1A, SSPON.05G0005410-1A, SSPON.05G0022670-1B, SSPON.05G0005390-2B, SSPON.05G0022670-2D, SSPON.01G0004640-3C, SSPON.02G0046980-1C, SSPON.02G0046980-1P, SSPON.01G0004630-1A, SSPON.02G0046980-2D, SSPON.02G0027140-4D, SSPON.02G0027140-1A, SSPON.02G0027140-1P, SSPON.02G0027140-2B, SSPON.02G0027140-3C, SSPON.01G0032360-1A, SSPON.01G0032360-2D, SSPON.06G0015730-4D, SSPON.06G0015730-1A, SSPON.06G0015730-2B, SSPON.06G0015730-3C, SSPON.05G0004830-1A, SSPON.05G0004830-1T, SSPON.01G0001470-2B, SSPON.05G0004830-2B, SSPON.01G0001470-3C, SSPON.05G0004830-3D, SSPON.01G0001470-1A, SSPON.03G0007700-1A, SSPON.05G0013040-1A, SSPON.05G0013040-2C, SSPON.05G0013040-3D, SSPON.03G0007700-2D, SSPON.04G0008400-2C, SSPON.04G0011030-3C, SSPON.04G0008400-3D, SSPON.05G0003190-1A, SSPON.05G0003190-2B, SSPON.05G0025550-1B, SSPON.05G0003190-3C, SSPON.07G0017580-1A, SSPON.05G0025550-2C, SSPON.05G0003190-4D, SSPON.02G0034170-1B, SSPON.05G0025550-1T, SSPON.07G0017580-3C, SSPON.06G0005730-1A, SSPON.07G0017580-4D, SSPON.08G0002740-1A, SSPON.06G0005730-2B, SSPON.02G0047250-1C, SSPON.02G0047260-1C, SSPON.06G0005730-3C, SSPON.06G0005730-4D, SSPON.04G0008400-1A
